One subsystem of EMBL GEMs Sulfurimonas gotlandica GD1, a genome-scale metabolic model of Sulfurimonas gotlandica GD1: 11 reactions and 9 genes.
The model file names no subsystems; reactions are grouped by the subsystem or pathway that their identifiers have in BiGG, VMH, KEGG or MetaCyc, so a group may be only a fragment of its pathway.

1. Cytochrome oxidase bd (plastocianine-8  2 protons) (periplasm)
   0.5 O2 + Plastoquinol => H2O + Plastoquinone  (periplasm)

2. Formate dehydrogenase (quinone-8: 2 protons), EC 1.2.2.1
   Formate [cytosol] + 3 H+ [cytosol] + Ubiquinone-8 [cytosol] => CO2 [cytosol] + Ubiquinol-8 [cytosol] + 2 H+ [extracellular space]
   Genes: WP_008336839.1

3. Glycerol-3-phosphate dehydrogenase (ubiquinone-8)
   Glycerol 3-phosphate + Ubiquinone-8 => Dihydroxyacetone phosphate + Ubiquinol-8  (cytosol)
   Genes: WP_008338620.1

4. NADH dehydrogenase (menaquinone-8 & 0 protons)
   H+ + Menaquinone 8 + NADH => Menaquinol 8 + NAD+  (cytosol)
   Genes: WP_008335530.1

5. NADH dehydrogenase (ubiquinone-8 )
   H+ + NADH + Ubiquinone-8 => NAD+ + Ubiquinol-8  (cytosol)
   Genes: WP_008335530.1 or WP_008336315.1

6. NADH dehydrogenase (demethylmenaquinone-8 & 0 protons)
   2-Demethylmenaquinone 8 + H+ + NADH => 2-Demethylmenaquinol 8 + NAD+  (cytosol)
   Genes: WP_008335530.1

7. NADPH Quinone Reductase (Ubiquinone-8)
   H+ + NADPH + Ubiquinone-8 => NADP+ + Ubiquinol-8  (cytosol)
   Genes: WP_008337454.1

8. NADPH Quinone Reductase (Menaquinone-8)
   H+ + Menaquinone 8 + NADPH => Menaquinol 8 + NADP+  (cytosol)
   Genes: WP_008337454.1

9. NADPH Quinone Reductase (2-Demethylmenaquinone-8)
   2-Demethylmenaquinone 8 + H+ + NADPH => 2-Demethylmenaquinol 8 + NADP+  (cytosol)
   Genes: WP_008337454.1

10. Succinate dehydrogenase (irreversible)
   Ubiquinone-8 + Succinate => Fumarate + Ubiquinol-8  (cytosol)
   Genes: WP_008337320.1 and WP_008337520.1

11. Thioredoxin reductase (NADPH), EC 1.8.1.9
   H+ + NADPH + Oxidized thioredoxin => NADP+ + Reduced thioredoxin  (cytosol)
   Genes: WP_008335909.1 or WP_008338593.1

Subsystem: Oxidative Phosphorylation